Organism: Limnobaculum zhutongyuii. Proteins placed by automatic annotation (unreviewed entries).

Sub-pathway: XMP from xanthine
Step 1 of 1: xanthine phosphoribosyltransferase (EC 2.4.2.22); hypoxanthine phosphoribosyltransferase (EC 2.4.2.8). Genes: gpt (EKN56_04330, A0A411WHB8)
  XMP + diphosphate = xanthine + 5-phospho-alpha-D-ribose 1-diphosphate [RHEA:10800]
  IMP + diphosphate = hypoxanthine + 5-phospho-alpha-D-ribose 1-diphosphate [RHEA:17973]
  GMP + diphosphate = guanine + 5-phospho-alpha-D-ribose 1-diphosphate [RHEA:25424]

Pathway: XMP biosynthesis via salvage pathway (purine metabolism) in Limnobaculum zhutongyuii.
